Organism: Thauera linaloolentis 47Lol = DSM 12138. Proteins placed by automatic annotation (unreviewed entries).

Member: glycerol-3-phosphate dehydrogenase [NAD(P)(+)] (EC 1.1.1.94); glycerol-3-phosphate dehydrogenase (NAD(+)) (EC 1.1.1.8). Genes: gpsA (C666_02055, N6ZE54)
  sn-glycerol 3-phosphate + NAD(+) = dihydroxyacetone phosphate + NADH + H(+) [RHEA:11092]
  sn-glycerol 3-phosphate + NADP(+) = dihydroxyacetone phosphate + NADPH + H(+) [RHEA:11096]

Pathway: glycerophospholipid metabolism (membrane lipid metabolism) in Thauera linaloolentis 47Lol = DSM 12138.
